Organism: Paralysiella testudinis. Proteins placed by automatic annotation (unreviewed entries).

Sub-pathway: betaine aldehyde from choline (cytochrome c reductase route)
Step 1 of 1: choline dehydrogenase (EC 1.1.99.1). Genes: betA (JQU52_09720, A0A892ZGY3)
  choline + A = betaine aldehyde + AH2 [RHEA:17433]

Pathway: betaine biosynthesis via choline pathway (amine and polyamine biosynthesis) in Paralysiella testudinis.
